Organism: Pisum sativum
Source: MapMan bin assignment (PLAZA 5.0)

Centromeric cohesion protection factor (2):
Psat0s1387g0120, Psat6g172200

Separase (1):
Psat1g219920

MapMan bin: Cell cycle organisation > mitosis and meiosis > sister chromatid separation > cohesin dissociation
Identifier: 13.3.4.4
Parent bin: Cell cycle organisation > mitosis and meiosis > sister chromatid separation
Child terms with annotated genes: Cell cycle organisation > mitosis and meiosis > sister chromatid separation > cohesin dissociation > centromeric cohesion protection factor (SGO) (2); Cell cycle organisation > mitosis and meiosis > sister chromatid separation > cohesin dissociation > separase (ESP1) (1)
